Phosphatidylethanolamine biosynthesis in Gallaecimonas pentaromativorans

Class: Phospholipid metabolism. Proteins placed by automatic annotation (unreviewed entries).

Sub-pathway: phosphatidylethanolamine from CDP-diacylglycerol
Step 2 of 2: phosphatidylserine decarboxylase (EC 4.1.1.65). Genes: psd (EDC28_11069, A0A3N1PD00)
  a 1,2-diacyl-sn-glycero-3-phospho-L-serine + H(+) = a 1,2-diacyl-sn-glycero-3-phosphoethanolamine + CO2 [RHEA:20828]
